Pathway: Peroxisome - Priestia sp. MF3
KEGG pathway prie04146
Organism: Priestia sp. MF3 (Prokaryotes > Bacteria > Bacilli > Priestia)
Projected from a reference pathway through KEGG orthologs, so not all of it need apply to this organism.
Only part of this genome's gene assignments is listed here.
Class: Cellular Processes > Transport and catabolism

Peroxisomes are essential organelles that play a key role in redox signalling and lipid homeostasis. They contribute to many crucial metabolic processes such as fatty acid oxidation, biosynthesis of ether lipids and free radical detoxification. The biogenesis of peroxisomes starts with the early peroxins PEX3, PEX16 and PEX19 and proceeds via several steps. The import of membrane proteins into peroxisomes needs PEX19 for recognition, targeting and insertion via docking at PEX3. Matrix proteins in the cytosol are recognized by peroxisomal targeting signals (PTS) and transported to the docking complex at the peroxisomal membrane. Peroxisomes' deficiencies lead to severe and often fatal inherited peroxisomal disorders (PD). PDs are usually classified in two groups. The first group is disorders of peroxisome biogenesis which include Zellweger syndrome, and the second group is single peroxisomal enzyme deficiencies.

## Genes
- icd (ACN5XJ_23715): isocitrate dehydrogenase [K00031; EC 1.1.1.42]
- ACN5XJ_13650: superoxide dismutase [K04564; EC 1.15.1.1]
